A KEGG organism pathway
Organism: Allocoprococcus comes (Prokaryotes > Bacteria > Clostridia > Allocoprococcus)
Derived from the reference map by orthology, which does not show that the pathway is active here.

Reaction sequence 1:
1) D-Glucose 1-phosphate => dTDP-glucose. dTTP + D-Glucose 1-phosphate <=> Diphosphate + dTDP-glucose (R02328, EC 2.7.7.24). Catalysed by glucose-1-phosphate thymidylyltransferase: rfbA (I6K69_15250).
2) dTDP-glucose => dTDP-4-oxo-6-deoxy-D-glucose. dTDP-glucose <=> dTDP-4-oxo-6-deoxy-D-glucose + H2O (R06513, EC 4.2.1.46). Catalysed by dTDP-glucose 4,6-dehydratase: rfbB (I6K69_15255).
3) dTDP-4-oxo-6-deoxy-D-glucose <=> dTDP-4-dehydro-beta-L-rhamnose (R06514, EC 5.1.3.13). Catalysed by dTDP-4-dehydrorhamnose 3,5-epimerase: rfbC (I6K69_15265).
4) dTDP-4-dehydro-beta-L-rhamnose => dTDP-L-rhamnose. dTDP-L-rhamnose + NADP+ <=> dTDP-4-dehydro-beta-L-rhamnose + NADPH + H+ (R02777, EC 1.1.1.133). Catalysed by dTDP-4-dehydrorhamnose reductase: rfbD (I6K69_15260).

Further reactions:
* N-Acetyl-alpha-D-glucosamine 1-phosphate => UDP-N-acetyl-alpha-D-glucosamine. UTP + N-Acetyl-alpha-D-glucosamine 1-phosphate <=> Diphosphate + UDP-N-acetyl-alpha-D-glucosamine (R00416, EC 2.7.7.23). Catalysed by bifunctional UDP-N-acetylglucosamine pyrophosphorylase / glucosamine-1-phosphate N-acetyltransferase: I6K69_00445.

Other genes on the map:
* galE (I6K69_08670): UDP-glucose 4-epimerase GalE [K01784; EC 5.1.3.2]
* glf (I6K69_04520): UDP-galactopyranose mutase [K01854; EC 5.4.99.9]

This pathway is O-Antigen nucleotide sugar biosynthesis - Allocoprococcus comes.
KEGG pathway ccom00541
Class: Metabolism > Glycan biosynthesis and metabolism

Modules complete in this genome:
* dTDP-L-Rha biosynthesis, Glc-1P => dTDP-L-Rha (M00793)
